PIK3CA: predicted functional interactions
Reactome functional interaction network. Organism: Homo sapiens.

PIK3CA has a predicted functional interaction (classifier score) with ATP5IF1 (0.91), PRKCA (0.89).